Organism: Erigeron canadensis
Source: MapMan bin assignment (PLAZA 5.0)

Genes assigned to this bin (1):
- ECA233G4179

MapMan bin: Redox homeostasis > enzymatic reactive oxygen scavenging > superoxide dismutase activities > copper chaperone (CCS)
Identifier: 10.2.1.4
Parent bin: Redox homeostasis > enzymatic reactive oxygen scavenging > superoxide dismutase activities
